CTP biosynthesis via de novo pathway in Megasphaera elsdenii DSM 20460

Class: Pyrimidine metabolism. Proteins placed by automatic annotation (unreviewed entries).

Sub-pathway: UDP from UMP (UMPK route)
Step 1 of 1: UMP kinase (EC 2.7.4.22). Genes: pyrH (MELS_1804, G0VRY3)
  UMP + ATP = UDP + ADP [RHEA:24400]

Sub-pathway: CTP from UDP
Step 2 of 2: CTP synthase (glutamine hydrolyzing) (EC 6.3.4.2). Genes: pyrG (MELS_0158, G0VRD6)
  UTP + L-glutamine + ATP + H2O = CTP + L-glutamate + ADP + phosphate + 2 H(+) [RHEA:26426]
  UTP + NH4(+) + ATP = CTP + ADP + phosphate + 2 H(+) [RHEA:16597]
  L-glutamine + H2O = L-glutamate + NH4(+) [RHEA:15889]
